MapMan bin: Protein homeostasis > ubiquitin-proteasome system > ubiquitin-fold protein deconjugation > SUMO deconjugation > protease (SPF)
Species: Trifolium pratense
Database: MapMan bin assignment (PLAZA 5.0)
Identifier: 19.2.3.2.2
Parent bin: Protein homeostasis > ubiquitin-proteasome system > ubiquitin-fold protein deconjugation > SUMO deconjugation

Genes assigned to this bin (4):
TPR.G34572, TPR.G6330, TPR.G9503, TPR.G13778
